A KEGG organism pathway
Organism: Leptotrichia wadei (Prokaryotes > Bacteria > Fusobacteriota > Leptotrichia)
The steps and any description are KEGG's general ones. This genome's genes are matched to them by orthology.
Only part of this genome's gene assignments is listed here.

Interactions and regulation (reference wiring, genes placed by orthology)
* Key: -> activation, -| inhibition, => induced expression, =| repressed expression, --- binding, -+- dissociation, ..> indirect effect, -/- lost interaction, ... state change.
* beta-Lactam antibiotics -| JCM16777_0864 [mrcA]; pbp2; the complex of JCM16777_0166 [acrB] + JCM16777_0165 [acrA] + JCM16777_0164 [tolC]
* beta-Lactam antibiotics -> JCM16777_0032 [oppA] group (JCM16777_0032 [oppA], JCM16777_0033 [oppA], JCM16777_0034 [oppA], JCM16777_0035 [oppA], JCM16777_0714 [oppA], JCM16777_0028 [oppB], JCM16777_0029 [oppC], JCM16777_0030 [oppD], JCM16777_0031 [oppF]) (indirect effect)

Genes
* JCM16777_0165: RND family efflux transporter MFP subunit [K03585]
* JCM16777_0864: penicillin-binding protein [K05366; EC 2.4.99.28, 3.4.16.4]
* pbp2 (JCM16777_0190): penicillin-binding protein 2 [K05515; EC 3.4.16.4]
* JCM16777_0031: ABC transporter [K10823]
* JCM16777_0164: outer membrane efflux protein [K12340]
* JCM16777_0032: family 5 extracellular solute-binding protein [K15580]
* JCM16777_0033: family 5 extracellular solute-binding protein [K15580]
* JCM16777_0034: family 5 extracellular solute-binding protein [K15580]
* JCM16777_0035: family 5 extracellular solute-binding protein [K15580]
* JCM16777_0714: ABC transporter, substrate-binding protein, family 5 [K15580]
* JCM16777_0028: alkaline phosphatase [K15581]
* JCM16777_0029: binding-protein-dependent transport system inner membrane protein [K15582]
* JCM16777_0030: oligopeptide/dipeptide ABC transporter ATPase [K15583]
* JCM16777_0166: acriflavin resistance protein [K18138]

Name of this pathway: beta-Lactam resistance - Leptotrichia wadei
KEGG pathway lwd01501
Class: Human Diseases > Drug resistance: antimicrobial
